Organism: Mus musculus (translated from human by orthology)
Evidence: text mining, prediction, high-throughput screens or automatic expansion of pathway diagrams; not curated as such by hand

Text-mined or predicted regulation:
Apex1 (DNA repair nuclease/redox regulator APEX1) induces transcription of [this gene product] [ExTRI; PMID 17203305]
Transcription factors without a cited paper, each regulates transcription of [this gene product]: Ctcf, Ets1, Mitf [PAZAR, DoRothEA confidence D]; E2f1 [ARACNe-GTEx, HOCOMOCO, PAZAR, DoRothEA confidence B]; E2f4 [JASPAR, PAZAR, ReMap, DoRothEA confidence B]; Egr1 [PAZAR, ReMap, DoRothEA confidence B]; Klf5, Thap1, Znf592 [ReMap, DoRothEA confidence D]

Target: Lig1
Identifier: Q8R055